A KEGG organism pathway
Organism: Demequina sp. TMPB413 (Prokaryotes > Bacteria > Actinomycetota > Demequina)
Projected from a reference pathway through KEGG orthologs, so not all of it need apply to this organism.

## Reaction sequence 1
1) D-Glucose 1-phosphate => dTDP-glucose. dTTP + D-Glucose 1-phosphate <=> Diphosphate + dTDP-glucose (R02328, EC 2.7.7.24). Catalysed by glucose-1-phosphate thymidylyltransferase: rfbA (LGT36_011425).
2) dTDP-glucose => dTDP-4-oxo-6-deoxy-D-glucose. dTDP-glucose <=> dTDP-4-oxo-6-deoxy-D-glucose + H2O (R06513, EC 4.2.1.46). Catalysed by dTDP-glucose 4,6-dehydratase: rfbB (LGT36_011410).
3) dTDP-4-oxo-6-deoxy-D-glucose <=> dTDP-4-dehydro-beta-L-rhamnose (R06514, EC 5.1.3.13). Catalysed by dTDP-4-dehydrorhamnose 3,5-epimerase: LGT36_011415.
4) dTDP-4-dehydro-beta-L-rhamnose => dTDP-L-rhamnose. dTDP-L-rhamnose + NADP+ <=> dTDP-4-dehydro-beta-L-rhamnose + NADPH + H+ (R02777, EC 1.1.1.133). Catalysed by dTDP-4-dehydrorhamnose reductase: rfbD (LGT36_011420).

## Further reactions
- UDP-glucose => UDP-glucuronate. UDP-glucose + H2O + 2 NAD+ <=> UDP-glucuronate + 2 NADH + 2 H+ (R00286, EC 1.1.1.22). Catalysed by UDPglucose 6-dehydrogenase: LGT36_003440, LGT36_003465, LGT36_009150.
- UDP-2-acetamido-3-amino-2,3-dideoxy-alpha-D-glucuronate => UDP-2,3-diacetamido-2,3-dideoxy-alpha-D-glucuronate. Acetyl-CoA + UDP-2-acetamido-3-amino-2,3-dideoxy-alpha-D-glucuronate <=> CoA + UDP-2,3-diacetamido-2,3-dideoxy-alpha-D-glucuronate (R10100, EC 2.3.1.201). Catalysed by UDP-2-acetamido-3-amino-2,3-dideoxy-glucuronate N-acetyltransferase: LGT36_013580.
- UDP-N-acetyl-alpha-D-glucosamine <=> UDP-N-acetyl-D-mannosamine (R00420, EC 5.1.3.14). Catalysed by UDP-N-acetylglucosamine 2-epimerase (non-hydrolysing): wecB (LGT36_013645).
- D-Mannose 1-phosphate <=> GDP-mannose. GTP + D-Mannose 1-phosphate <=> Diphosphate + GDP-mannose (R00885, EC 2.7.7.13). Catalysed by mannose-1-phosphate guanylyltransferase: LGT36_008305.
- D-Glucose 1-phosphate <=> UDP-glucose. UTP + D-Glucose 1-phosphate <=> Diphosphate + UDP-glucose (R00289, EC 2.7.7.9). Catalysed by UTP--glucose-1-phosphate uridylyltransferase: LGT36_012240.
- N-Acetyl-alpha-D-glucosamine 1-phosphate => UDP-N-acetyl-alpha-D-glucosamine. UTP + N-Acetyl-alpha-D-glucosamine 1-phosphate <=> Diphosphate + UDP-N-acetyl-alpha-D-glucosamine (R00416, EC 2.7.7.23). Catalysed by bifunctional UDP-N-acetylglucosamine pyrophosphorylase / glucosamine-1-phosphate N-acetyltransferase: glmU (LGT36_008830).

This pathway is O-Antigen nucleotide sugar biosynthesis - Demequina sp. TMPB413.
KEGG pathway dem00541
Class: Metabolism > Glycan biosynthesis and metabolism

## Modules complete in this genome
- dTDP-L-Rha biosynthesis, Glc-1P => dTDP-L-Rha (M00793)
